Starch and sucrose metabolism - Sphingomonas qomolangmaensis
KEGG pathway sqo00500
Organism: Sphingomonas qomolangmaensis (Prokaryotes > Bacteria > Alphaproteobacteria > Sphingomonas)
Derived from the reference map by orthology, which does not show that the pathway is active here.
Class: Metabolism > Carbohydrate metabolism

Trehalose biosynthesis, D-glucose-1P => trehalose (module M00565, partly present)
1. D-Glucose 1-phosphate => ADP-glucose. Reaction R00948. No gene is listed for this step.
2. ADP-glucose => Amylose. Reaction R02421. No gene is listed for this step.
3. Amylose <=> Starch (R02110, EC 2.4.1.18). Catalysed by 1,4-alpha-glucan branching enzyme: glgB (NMP03_04760).
4. Starch => Maltodextrin. Starch + n H2O <=> (n+1) Maltodextrin (R11261, EC 3.2.1.68). Catalysed by isoamylase: glgX (NMP03_04755).
5. Maltodextrin <=> 1-alpha-D-[(1->4)-alpha-D-Glucosyl](n-1)-alpha-D-glucopyranoside (R01824, EC 5.4.99.15). Catalysed by (1->4)-alpha-D-glucan 1-alpha-D-glucosylmutase: treY (NMP03_04740).
6. 1-alpha-D-[(1->4)-alpha-D-Glucosyl](n-1)-alpha-D-glucopyranoside => alpha,alpha-Trehalose. 1-alpha-D-[(1->4)-alpha-D-Glucosyl](n-1)-alpha-D-glucopyranoside + H2O <=> alpha,alpha-Trehalose + Maltodextrin (R11256, EC 3.2.1.141). Catalysed by maltooligosyltrehalose trehalohydrolase: treZ (NMP03_04750).

Further reactions
* D-Glucose 1-phosphate => UDP-glucose. UTP + D-Glucose 1-phosphate <=> Diphosphate + UDP-glucose (R00289, EC 2.7.7.9). Catalysed by UTP--glucose-1-phosphate uridylyltransferase: galU (NMP03_01915).
* Starch => D-Glucose 1-phosphate. Starch + Orthophosphate <=> Amylose + D-Glucose 1-phosphate (R02111, EC 2.4.1.1). Catalysed by 4-alpha-glucanotransferase: malQ (NMP03_04745).
* D-Glucose 1-phosphate <=> D-Glucose 6-phosphate (R08639, EC 5.4.2.2). Catalysed by phosphoglucomutase: NMP03_14505.
* D-Glucose 1-phosphate => CDP-glucose. CTP + D-Glucose 1-phosphate <=> Diphosphate + CDP-glucose (R00956, EC 2.7.7.33). Catalysed by glucose-1-phosphate cytidylyltransferase: rfbF (NMP03_13375).
* D-Glucose 6-phosphate <=> D-Fructose 6-phosphate (R00771, EC 5.3.1.9). Catalysed by glucose-6-phosphate isomerase: pgi (NMP03_14850).
* UDP-glucose + D-Glucose 6-phosphate => alpha,alpha'-Trehalose 6-phosphate. UDP-glucose + alpha-D-Glucose 6-phosphate <=> UDP + alpha,alpha'-Trehalose 6-phosphate (R02737, EC 2.4.1.15). Catalysed by trehalose 6-phosphate synthase: NMP03_02340.
* alpha,alpha'-Trehalose 6-phosphate => alpha,alpha-Trehalose. alpha,alpha'-Trehalose 6-phosphate + H2O <=> alpha,alpha-Trehalose + Orthophosphate (R02778, EC 3.1.3.12). Catalysed by trehalose 6-phosphate phosphatase: otsB (NMP03_02330).
* alpha-Maltose 1-phosphate => Amylose. alpha-Maltose 1-phosphate + Amylose(n) <=> Orthophosphate + Amylose(n+2) (R09994, EC 2.4.99.16). Catalysed by starch synthase (maltosyl-transferring): NMP03_04770.
* Cellobiose => D-Glucose. Cellobiose + H2O <=> 2 D-Glucose (R00306, EC 3.2.1.21). Catalysed by beta-glucosidase: NMP03_03340, NMP03_03785, NMP03_08180.
* Cellulose => Cellodextrin. Cellulose + H2O <=> Cellulose + Cellodextrin (R11307, EC 3.2.1.4). Catalysed by endoglucanase: NMP03_08175, NMP03_15150.
* Cellodextrin => Cellobiose + D-Glucose. Cellodextrin + (n-2) H2O <=> (n-2) D-Glucose + Cellobiose (R02887, EC 3.2.1.21). Catalysed by beta-glucosidase: NMP03_03340, NMP03_03785, NMP03_08180.
* Cellodextrin <=> Cellobiose (R11308, EC 3.2.1.4). Catalysed by endoglucanase: NMP03_08175, NMP03_15150.
* Starch <=> Dextrin + Maltose (R02112, EC 3.2.1.1). Catalysed by maltose alpha-D-glucosyltransferase / alpha-amylase: treS (NMP03_04765).
* Maltose => D-Glucose. Maltose + H2O <=> 2 D-Glucose (R00028, EC 3.2.1.20). Catalysed by alpha-glucosidase: NMP03_12990, NMP03_15155.
* Maltose <=> alpha,alpha-Trehalose (R01557, EC 5.4.99.16). Catalysed by maltose alpha-D-glucosyltransferase / alpha-amylase: treS.
* Maltose => D-Glucose + Amylose. Amylose + n D-Glucose <=> n Maltose (R05196, EC 2.4.1.25). Catalysed by 4-alpha-glucanotransferase: malQ.
* Maltodextrin => Maltose. Maltodextrin + H2O <=> Maltose (R11262, EC 3.2.1.1). Catalysed by maltose alpha-D-glucosyltransferase / alpha-amylase: treS.
* Sucrose => D-Glucose + D-Fructose. Sucrose + H2O <=> D-Fructose + D-Glucose (R00801, EC 3.2.1.20). Catalysed by alpha-glucosidase: NMP03_12990, NMP03_15155.
* D-Fructose => D-Fructose 6-phosphate. ATP + D-Fructose <=> ADP + D-Fructose 6-phosphate (R00760, EC 2.7.1.4). Catalysed by fructokinase: NMP03_04775.
* beta-D-Glucoside => D-Glucose. beta-D-Glucoside + H2O <=> D-Glucose + ROH (R03527, EC 3.2.1.21). Catalysed by beta-glucosidase: NMP03_03340, NMP03_03785, NMP03_08180.

Compounds on the reference map, across all species
UDP-glucose; D-Glucose; D-Fructose 6-phosphate; Sucrose; D-Glucose 6-phosphate; D-Fructose; D-Glucose 1-phosphate; Cellobiose; Maltose; Isomaltose; Starch; Dextran; GDP-glucose; ADP-glucose; CDP-glucose; beta-D-Glucose 1-phosphate; alpha,alpha'-Trehalose 6-phosphate; Amylose; Dextrin; Cellulose; beta-D-Glucoside; 1,3-beta-D-Glucan; Cyclomaltodextrin; alpha,alpha-Trehalose; alpha-D-Glucose 1,6-bisphosphate; Levanbiose; Cellodextrin; Maltodextrin; Sucrose 6'-phosphate; Maltose 6'-phosphate; (2,1-beta-D-Fructosyl)n; 6-Phospho-beta-D-glucosyl-(1,4)-D-glucose; 3-Ketosucrose; Levan; 1-alpha-D-[(1->4)-alpha-D-Glucosyl](n-1)-alpha-D-glucopyranoside; Sucrose 6-phosphate; alpha-Maltose 1-phosphate

Related pathways
* Glycolysis / Gluconeogenesis; Amino sugar and nucleotide sugar metabolism
